DTTP biosynthesis in Haliangium ochraceum DSM 14365

Class: Pyrimidine metabolism. Proteins placed by automatic annotation (unreviewed entries).

Member: thymidylate synthase (EC 2.1.1.45). Genes: thyA (Hoch_5412, D0LYN0)
  dUMP + (6R)-5,10-methylene-5,6,7,8-tetrahydrofolate = 7,8-dihydrofolate + dTMP [RHEA:12104]
